Acetyl-CoA biosynthesis in Helcobacillus massiliensis

Class: Metabolic intermediate biosynthesis. Proteins placed by automatic annotation (unreviewed entries).

Sub-pathway: acetyl-CoA from acetate
Step 1 of 2: acetate kinase (EC 2.7.2.1). Genes: ackA (FHX50_001350, A0A839R056)
  acetate + ATP = acetyl phosphate + ADP [RHEA:11352]
Step 2 of 2: phosphate acetyltransferase (EC 2.3.1.8). Genes: FHX50_001349 (A0A839R2G9)
  acetyl-CoA + phosphate = acetyl phosphate + CoA [RHEA:19521]
